AGORA2 Campylobacter coli YH501: Glycolysis/gluconeogenesis
Organism: Campylobacter coli YH501
15 reactions and 14 genes.

reaction | equation | compartment | EC | gene rule | PMID
Acetyl Coenzyme A Synthetase | Acetate + ATP + Coenzyme A => Acetyl-CoA + AMP + Diphosphate | cytosol | 6.2.1.1 | Campylobacter_coli_YH501__.RAST.CDS.250 or Campylobacter_coli_YH501__.RAST.CDS.1498 | -
alcohol dehydrogenase (ethanol) | Ethanol + Nicotinamide adenine dinucleotide <=> Acetaldehyde + proton + Nicotinamide adenine dinucleotide - reduced | cytosol | 1.1.1.1, 1.1.1.71 | Campylobacter_coli_YH501__.RAST.CDS.236 | -
Enolase | D-Glycerate 2-phosphate <=> Water + Phosphoenolpyruvate | cytosol | 4.2.1.11 | Campylobacter_coli_YH501__.RAST.CDS.1683 | -
Pyruvate Kinase | ADP + proton + Phosphoenolpyruvate => ATP + Pyruvate | cytosol | 2.7.1.40 | Campylobacter_coli_YH501__.RAST.CDS.1366 | -
L-Lactate Dehydrogenase | L-lactate + Nicotinamide adenine dinucleotide <=> proton + Nicotinamide adenine dinucleotide - reduced + Pyruvate | cytosol | 1.1.1.27 | Campylobacter_coli_YH501__.RAST.CDS.627 | -
Fructose-Bisphosphate Aldolase | D-Fructose 1,6-bisphosphate <=> Dihydroxyacetone phosphate + Glyceraldehyde 3-phosphate | cytosol | 4.1.2.13 | Campylobacter_coli_YH501__.RAST.CDS.517 | -
Triose-Phosphate Isomerase | Dihydroxyacetone phosphate <=> Glyceraldehyde 3-phosphate | cytosol | 5.3.1.1 | Campylobacter_coli_YH501__.RAST.CDS.366 | -
Glyceraldehyde-3-Phosphate Dehydrogenase | Glyceraldehyde 3-phosphate + Nicotinamide adenine dinucleotide + hydrogenphosphate <=> 3-Phospho-D-glyceroyl phosphate + proton + Nicotinamide adenine dinucleotide - reduced | cytosol | 1.2.1.12, 1.2.1.59 | Campylobacter_coli_YH501__.RAST.CDS.364 | -
Phosphoglycerate Kinase | 3-Phospho-D-glycerate + ATP <=> 3-Phospho-D-glyceroyl phosphate + ADP | cytosol | 2.7.2.3 | Campylobacter_coli_YH501__.RAST.CDS.365 | -
Fructose-Bisphosphatase | D-Fructose 1,6-bisphosphate + Water => D-Fructose 6-phosphate + hydrogenphosphate | cytosol | 3.1.3.11 | Campylobacter_coli_YH501__.RAST.CDS.961 | -
beta-D-Glucose 6-phosphate ketol-isomerase | beta-D-glucose 6-phosphate <=> D-Fructose 6-phosphate | cytosol | 5.3.1.9 | Campylobacter_coli_YH501__.RAST.CDS.252 | -
Glucose-6-Phosphate Isomerase | D-Glucose 6-phosphate <=> D-Fructose 6-phosphate | cytosol | 5.3.1.9 | Campylobacter_coli_YH501__.RAST.CDS.252 | -
Phosphoglycerate Mutase | D-Glycerate 2-phosphate <=> 3-Phospho-D-glycerate | cytosol | 5.4.2.1, 5.4.2.11, 5.4.2.12 | Campylobacter_coli_YH501__.RAST.CDS.1321 | -
Phosphoglucomutase | D-Glucose 1-phosphate <=> D-Glucose 6-phosphate | cytosol | 5.4.2.2, 5.4.2.5, 5.4.2.8 | Campylobacter_coli_YH501__.RAST.CDS.360 | -
alpha-D-Glucose 6-phosphate ketol-isomerase | D-Glucose 6-phosphate <=> beta-D-glucose 6-phosphate | cytosol | 5.3.1.9 | Campylobacter_coli_YH501__.RAST.CDS.252 | -